Upstream protein: Adh5
Organism: Mus musculus (translated from human by orthology)
Modification: phosphorylation
Evidence: text mining, prediction, high-throughput screens or automatic expansion of pathway diagrams; not curated as such by hand; the effect may be indirect
Protein name: Alcohol dehydrogenase class-3

Proteins and sites reported downstream:
Tp53: Ser7 [Sparser; PMID 18931691, 29234486]; Ser9 [Sparser; PMID 18931691, 29234486]